Pathway: Biotin metabolism - Treponema pallidum subsp. pallidum Nichols
KEGG pathway tpa00780
Organism: Treponema pallidum subsp. pallidum Nichols (Prokaryotes > Bacteria > Spirochaetota > Treponema)
Genes are placed on KEGG's reference pathway by orthology. The organism may not use every step.
Class: Metabolism > Metabolism of cofactors and vitamins

Reactions
* Biotin => Biotinyl-5'-AMP. ATP + Biotin <=> Diphosphate + Biotinyl-5'-AMP (R01074, EC 6.3.4.15). Catalysed by BirA family transcriptional regulator, biotin operon repressor / biotin---[acetyl-CoA-carboxylase] ligase: TP_0357.
* Biotinyl-5'-AMP => Holo-[carboxylase]. Biotinyl-5'-AMP + Apo-[carboxylase] <=> AMP + Holo-[carboxylase] (R05145, EC 6.3.4.15). Catalysed by BirA family transcriptional regulator, biotin operon repressor / biotin---[acetyl-CoA-carboxylase] ligase: TP_0357.
